Nitrate reduction (assimilation) in Actinoplanes digitatis

Class: Nitrogen metabolism. Proteins placed by automatic annotation (unreviewed entries).

Member: assimilatory sulfite reductase (ferredoxin) (EC 1.8.7.1). Genes: BJ971_004074 (A0A7W7HZF1), BJ971_006364 (A0A7W7I3L5)
  hydrogen sulfide + 6 oxidized [2Fe-2S]-[ferredoxin] + 3 H2O = sulfite + 6 reduced [2Fe-2S]-[ferredoxin] + 7 H(+) [RHEA:23132]
